Malonyl-CoA biosynthesis in Lentinula edodes

Class: Lipid metabolism. Proteins placed by automatic annotation (unreviewed entries).

Sub-pathway: malonyl-CoA from acetyl-CoA
Step 1 of 1: biotin carboxylase (EC 6.3.4.14); acetyl-CoA carboxylase (EC 6.4.1.2). Genes: LENED_001220 (A0A1Q3DXL8)
  N(6)-biotinyl-L-lysyl-[protein] + hydrogencarbonate + ATP = N(6)-carboxybiotinyl-L-lysyl-[protein] + ADP + phosphate + H(+) [RHEA:13501]
  hydrogencarbonate + acetyl-CoA + ATP = malonyl-CoA + ADP + phosphate + H(+) [RHEA:11308]
